Organism: Linderina pennispora. Proteins placed by automatic annotation (unreviewed entries).

Member: glycine hydroxymethyltransferase (EC 2.1.2.1). Genes: DL89DRAFT_268092 (A0A1Y1W7E3), DL89DRAFT_277756 (A0A1Y1WG40)
  (6R)-5,10-methylene-5,6,7,8-tetrahydrofolate + glycine + H2O = (6S)-5,6,7,8-tetrahydrofolate + L-serine [RHEA:15481]
Other members. Genes: DL89DRAFT_275374 (A0A1Y1W410), DL89DRAFT_265271 (A0A1Y1WIE3), DL89DRAFT_273660 (A0A1Y1WL31)

Pathway: tetrahydrofolate interconversion (one-carbon metabolism) in Linderina pennispora.
